One subsystem of EMBL GEMs Polaribacter vadi LPB0003, a genome-scale metabolic model of Polaribacter vadi LPB0003: 17 reactions and 16 genes.
The model file names no subsystems; reactions are grouped by the subsystem or pathway that their identifiers have in BiGG, VMH, KEGG or MetaCyc, so a group may be only a fragment of its pathway.

reaction | equation | compartment | EC | gene rule | PMID
3-hydroxyisobutyryl-CoA hydrolase | H2O + (S)-3-Hydroxyisobutyryl-CoA => CoA + H+ + 3-Hydroxy-2-methylpropanoate | cytosol | 3.1.2.4 | - | -
Acetolactate synthase | H+ + 2 Pyruvate => (S)-2-Acetolactate + CO2 | cytosol | 2.2.1.6 | WP_065317576.1 and WP_065317577.1 | -
Ketol-acid reductoisomerase (2,3-dihydroxy-3-methylbutanoate) | (R)-2,3-Dihydroxy-3-methylbutanoate + NADP+ <=> (S)-2-Acetolactate + H+ + NADPH | cytosol | 1.1.1.86 | WP_065317578.1 | -
Acyl CoA dehydrogenase  isobutyryl CoA | O2 + 2 Isobutyryl-CoA => 2 H2O + 2 2-Methylprop-2-enoyl-CoA | cytosol | 1.3.99.2 | WP_065318887.1 or WP_065318942.1 | -
Dihydroxy-acid dehydratase (2,3-dihydroxy-3-methylbutanoate) | (R)-2,3-Dihydroxy-3-methylbutanoate => 3-Methyl-2-oxobutanoate + H2O | cytosol | 4.2.1.9 | WP_065317575.1 | -
2-isopropylmalate synthase | 3-Methyl-2-oxobutanoate + Acetyl-CoA + H2O => 3-Carboxy-3-hydroxy-4-methylpentanoate + CoA + H+ | cytosol | 2.3.3.13 | WP_065319122.1 or WP_083186910.1 | -
2-isopropylmalate hydratase | 2-Isopropylmaleate + H2O <=> 3-Carboxy-3-hydroxy-4-methylpentanoate | cytosol | 4.2.1.33 | WP_065319120.1 or (WP_065319120.1 and WP_065319121.1) | -
Valine transaminase | 2-Oxoglutarate + L-Valine <=> 3-Methyl-2-oxobutanoate + L-Glutamate | cytosol | 2.6.1.6 | WP_065318489.1 or WP_065318535.1 | -
Isoleucine transaminase | 2-Oxoglutarate + L-Isoleucine <=> (S)-3-Methyl-2-oxopentanoate + L-Glutamate | cytosol | 2.6.1.42 | WP_065318489.1 or WP_065318535.1 | -
Leucine transaminase | 2-Oxoglutarate + L-Leucine <=> 4-Methyl-2-oxopentanoate + L-Glutamate | cytosol | 2.6.1.67 | WP_065318489.1 or WP_065318535.1 | -
3-isopropylmalate dehydrogenase | 3-Carboxy-2-hydroxy-4-methylpentanoate + NAD+ => 3-Carboxy-4-methyl-2-oxopentanoate + H+ + NADH | cytosol | 1.1.1.85 | WP_065317574.1 or WP_065319123.1 | -
2-Oxo-4-methyl-3-carboxypentanoate decarboxylation | 3-Carboxy-4-methyl-2-oxopentanoate + H+ => 4-Methyl-2-oxopentanoate + CO2 | cytosol | 1.1.1.85 | none (spontaneous) | -
3-isopropylmalate dehydratase | 3-Carboxy-2-hydroxy-4-methylpentanoate <=> 2-Isopropylmaleate + H2O | cytosol | 4.2.1.33 | WP_065319120.1 or (WP_065319120.1 and WP_065319121.1) | -
L-threonine deaminase | L-Threonine => 2-Oxobutanoate + Ammonium | cytosol | 4.3.1.19 | WP_065317704.1 or WP_065318637.1 | -
2-aceto-2-hydroxybutanoate synthase | 2-Oxobutanoate + H+ + Pyruvate => (S)-2-Aceto-2-hydroxybutanoate + CO2 | cytosol | 2.2.1.6 | WP_065317576.1 and WP_065317577.1 | -
Ketol-acid reductoisomerase (2-Acetolactate) | (S)-2-Aceto-2-hydroxybutanoate + H+ + NADPH <=> (R)-2,3-Dihydroxy-3-methylpentanoate + NADP+ | cytosol | 1.1.1.86 | WP_065317578.1 | -
Dihydroxy-acid dehydratase (2,3-dihydroxy-3-methylpentanoate) | (R)-2,3-Dihydroxy-3-methylpentanoate => (S)-3-Methyl-2-oxopentanoate + H2O | cytosol | 4.2.1.9 | WP_065317575.1 | -

Subsystem: Valine, leucine, and isoleucine metabolism